MapMan bin: RNA biosynthesis > transcriptional regulation > Homeobox  transcription factor superfamily > transcription factor (HOX)
Species: Lotus japonicus
Database: MapMan bin assignment (PLAZA 5.0)
Identifier: 15.5.3.7
Parent bin: RNA biosynthesis > transcriptional regulation > Homeobox  transcription factor superfamily

Genes assigned to this bin (1):
- LjContig00049g0025092
